# Polymyxin Resistance (PW686117)

Organism: Bacteroides sp. 2_2_4
Category: Metabolic
Propagated by homology from PW002052

## Description
UDP-glucuronic acid compound undergoes a NAD dependent reaction through a bifunctional polymyxin resistance protein to produce UDP-Beta-L-threo-pentapyranos-4-ulose. This compound then reacts with L-glutamic acid through a UDP-4-amino-4-deoxy-L-arabinose--oxoglutarate aminotransferase to produce an oxoglutaric acid and UDP-4-amino-4-deoxy-beta-L-arabinopyranose The latter compound interacts with a N10-formyl-tetrahydrofolate through a bifunctional polymyxin resistance protein ArnA, resulting in a tetrahydrofolate, a hydrogen ion and a UDP-4-deoxy-4-formamido-beta-L-arabinopyranose, which in turn reacts with a product of the methylerythritol phosphate and polysoprenoid biosynthesis pathway, di-trans,octa-cis-undecaprenyl phosphate to produce a 4-deoxy-4-formamido-alpha-L-arabinopyranosyl ditrans, octacis-undecaprenyl phosphate. The compound 4-deoxy-4-formamido-alpha-L-arabinopyranosyl ditrans, octacis-undecaprenyl phosphate hypothetically reacts with water and results in the release of a formic acid and 4-amino-4-deoxy-α-L-arabinopyranosyl ditrans,octacis-undecaprenyl phosphate which in turn reacts with a KDO2-lipid A through a 4-amino-4-deoxy-L-arabinose transferase resulting in the release of a di-trans,octa-cis-undecaprenyl phosphate and a L-Ara4N-modified KDO2-Lipid A

## Reactions among these elements
1. 4-deoxy-4-formamido-α-L-arabinopyranosyl ditrans,octacis-undecaprenyl phosphate + Water => 4-Amino-4-deoxy-α-L-arabinopyranosyl di-trans,octa-cis-undecaprenyl phosphate + Formic acid

## Compounds and other labels in the diagram
(KDO)2-lipid A; 10-Formyltetrahydrofolate; 4-Amino-4-deoxy-α-L-arabinopyranosyl di-trans,octa-cis-undecaprenyl phosphate; 4-deoxy-4-formamido-α-L-arabinopyranosyl ditrans,octacis-undecaprenyl phosphate; di-trans,octa-cis-undecaprenyl diphosphate; di-trans,octa-cis-undecaprenyl phosphate; Erythromycin; Formic acid; L-Ara4N-modified KDO2-Lipid A; L-Glutamic acid; NAD; NADH; Oxoglutaric acid; Protein; Tetrahydrofolate; UDP-4-amino-4-deoxy-β-L-arabinopyranose; UDP-4-deoxy-4-formamido-β-L-arabinopyranose; UDP-β-L-Threo-pentapyranos-4-ulose; Uridine diphosphate glucuronic acid